Organism: Methanonatronarchaeum thermophilum. Proteins placed by automatic annotation (unreviewed entries).

Other members. Genes: AMET1_1073 (A0A1Y3G9T5)

Pathway: coenzyme F420 biosynthesis (cofactor biosynthesis) in Methanonatronarchaeum thermophilum.
